Organism: Sequoiadendron giganteum
Source: MapMan bin assignment (PLAZA 5.0)

Genes assigned to this bin (1):
- SEGI_20118

MapMan bin: Cytoskeleton organisation > nuclear dynamics > nuclear movement > SUN-WIP cytoskeleton-nucleoskeleton-linker complex > outer nuclear envelope component WIP
Identifier: 20.4.2.1.2
Parent bin: Cytoskeleton organisation > nuclear dynamics > nuclear movement > SUN-WIP cytoskeleton-nucleoskeleton-linker complex
